L-threonine degradation via oxydo-reductase pathway in Crenobacter caeni

Class: Amino-acid degradation. Proteins placed by automatic annotation (unreviewed entries).

Sub-pathway: glycine from L-threonine
Step 1 of 2: L-threonine 3-dehydrogenase (EC 1.1.1.103). Genes: tdh (GZH52_16235, A0A6B2KVM6)
  L-threonine + NAD(+) = (2S)-2-amino-3-oxobutanoate + NADH + H(+) [RHEA:13161]
Step 2 of 2: glycine C-acetyltransferase (EC 2.3.1.29). Genes: kbl (GZH52_16240, A0A6B2KVP6)
  glycine + acetyl-CoA = (2S)-2-amino-3-oxobutanoate + CoA [RHEA:20736]
